Organism: Actinidia chinensis
Source: MapMan bin assignment (PLAZA 5.0)

Genes assigned to this bin (2):
- Actinidia31115
- Actinidia34738

MapMan bin: Protein translocation > nucleus > nucleocytoplasmic transport > nuclear pore complex (NPC) > nuclear basket > nucleoporin (NUP1/NUP136)
Identifier: 23.5.1.1.5.3
Parent bin: Protein translocation > nucleus > nucleocytoplasmic transport > nuclear pore complex (NPC) > nuclear basket
